# Nicotinate and nicotinamide metabolism - Maridesulfovibrio hydrothermalis
KEGG pathway dhy00760
Organism: Maridesulfovibrio hydrothermalis (Prokaryotes > Bacteria > Thermodesulfobacteriota > Maridesulfovibrio)
The steps and any description are KEGG's general ones. This genome's genes are matched to them by orthology.
Only part of this genome's gene assignments is listed here.
Class: Metabolism > Metabolism of cofactors and vitamins

NAD biosynthesis, aspartate => quinolinate => NAD (module M00115, complete in this genome)
Step 1: L-Aspartate => Iminoaspartate. L-Aspartate + Oxygen <=> Iminoaspartate + Hydrogen peroxide (R00481, EC 1.4.3.16). Catalysed by L-aspartate oxidase: DESAM_22279.
Step 2: Iminoaspartate => Quinolinate. Quinolinate + 2 H2O + Orthophosphate <=> Iminoaspartate + Glycerone phosphate (R04292, EC 2.5.1.72). Catalysed by quinolinate synthase: nadA (DESAM_22280).
Step 3: Quinolinate => Nicotinate D-ribonucleotide. Nicotinate D-ribonucleotide + Diphosphate + CO2 <=> Quinolinate + 5-Phospho-alpha-D-ribose 1-diphosphate (R03348, EC 2.4.2.19). Catalysed by nicotinate-nucleotide pyrophosphorylase (carboxylating): nadC (DESAM_22281).
Step 4: Nicotinate D-ribonucleotide <=> Deamino-NAD+. ATP + Nicotinate D-ribonucleotide <=> Diphosphate + Deamino-NAD+ (R03005, EC 2.7.7.18). Catalysed by nicotinate-nucleotide adenylyltransferase: nadD (DESAM_10098).
Step 5: Deamino-NAD+ => NAD+. ATP + Deamino-NAD+ + Ammonia <=> AMP + Diphosphate + NAD+ (R00189, EC 6.3.1.5). Catalysed by NAD+ synthase: DESAM_20019. Alternatively: ATP + Deamino-NAD+ + L-Glutamine + H2O <=> AMP + Diphosphate + NAD+ + L-Glutamate (R00257, EC 6.3.5.1). Catalysed by NAD+ synthase (glutamine-hydrolysing): nadE (DESAM_10151).

Further reactions
* Succinate semialdehyde => Succinate. Succinate semialdehyde + NAD+ + H2O <=> Succinate + NADH + H+ (R00713, EC 1.2.1.16). Catalysed by succinate-semialdehyde dehydrogenase / glutarate-semialdehyde dehydrogenase: gabD (DESAM_20741).
* Succinate semialdehyde => Succinate. Succinate semialdehyde + NADP+ + H2O <=> Succinate + NADPH + H+ (R00714, EC 1.2.1.16, 1.2.1.79). Catalysed by succinate-semialdehyde dehydrogenase / glutarate-semialdehyde dehydrogenase: gabD.
* Nicotinate D-ribonucleotide => Nicotinate D-ribonucleoside. Nicotinate D-ribonucleotide + H2O <=> Nicotinate D-ribonucleoside + Orthophosphate (R03346, EC 3.1.3.5). Catalysed by 5'/3'-nucleotidase: surE (DESAM_22358); 5'-nucleotidase / UDP-sugar diphosphatase: DESAM_22075.
* Nicotinate D-ribonucleoside <=> Nicotinate. Nicotinate D-ribonucleoside + Orthophosphate <=> Nicotinate + alpha-D-Ribose 1-phosphate + H+ (R02295, EC 2.4.2.1). Catalysed by purine-nucleoside phosphorylase: punA (DESAM_10173).
* Deamino-NAD+ => Nicotinate D-ribonucleotide. Deamino-NAD+ + H2O <=> AMP + Nicotinate D-ribonucleotide (R03004, EC 3.6.1.9). Catalysed by nucleoside triphosphate diphosphatase: DESAM_10130.
* NAD+ => Nicotinamide D-ribonucleotide. NAD+ + H2O <=> AMP + Nicotinamide D-ribonucleotide (R00103, EC 3.6.1.9). Catalysed by nucleoside triphosphate diphosphatase: DESAM_10130.
* Nicotinamide D-ribonucleotide <=> NAD+. ATP + Nicotinamide D-ribonucleotide <=> Diphosphate + NAD+ (R00137, EC 2.7.7.18). Catalysed by nicotinate-nucleotide adenylyltransferase: nadD.
* NAD+ => NADP+. ATP + NAD+ <=> ADP + NADP+ (R00104, EC 2.7.1.23). Catalysed by NAD+ kinase: ppnK (DESAM_21718).
* NAD+ => Nicotinamide. NAD+ + Histone N6-acetyl-L-lysine + H2O <=> Nicotinamide + Histone-L-lysine + O-Acetyl-ADP-ribose + H+ (R10633, EC 2.3.1.286). Catalysed by NAD-dependent protein deacetylase/lipoamidase: cobB (DESAM_22614).
* NAD+ => Nicotinamide. NAD+ + Protein N6-acetyl-L-lysine + H2O <=> Nicotinamide + Protein lysine + O-Acetyl-ADP-ribose + H+ (R10634, EC 2.3.1.286). Catalysed by NAD-dependent protein deacetylase/lipoamidase: cobB.
* Nicotinamide D-ribonucleotide => Nicotinate D-ribonucleotide. Nicotinamide D-ribonucleotide + H2O <=> Nicotinate D-ribonucleotide + Ammonia (R02322, EC 3.5.1.42). Catalysed by nicotinamide-nucleotide amidase: DESAM_20392.
* Nicotinamide D-ribonucleotide => Nicotinamide-beta-riboside. Nicotinamide D-ribonucleotide + H2O <=> Nicotinamide-beta-riboside + Orthophosphate (R02323, EC 3.1.3.5). Catalysed by 5'/3'-nucleotidase: surE; 5'-nucleotidase / UDP-sugar diphosphatase: DESAM_22075.
* Nicotinamide-beta-riboside <=> Nicotinamide. Nicotinamide-beta-riboside + Orthophosphate <=> Nicotinamide + alpha-D-Ribose 1-phosphate (R02294, EC 2.4.2.1). Catalysed by purine-nucleoside phosphorylase: punA.

Modules complete in this genome
* NAD biosynthesis, aspartate => quinolinate => NAD (M00115)
